Pathway: Phenazine biosynthesis - Vreelandella venusta MA-ZP17-13
KEGG pathway hvn00405
Organism: Vreelandella venusta MA-ZP17-13 (Prokaryotes > Bacteria > other Gammaproteobacteria > Vreelandella)
Projected from a reference pathway through KEGG orthologs, so not all of it need apply to this organism.
Class: Metabolism > Biosynthesis of other secondary metabolites

Reactions:
  (5S,6S)-6-Amino-5-hydroxycyclohexa-1,3-diene-1-carboxylate <=> (1R,6S)-6-Amino-5-oxocyclohex-2-ene-1-carboxylate (R09707, EC 5.3.3.17). Catalysed by trans-2,3-dihydro-3-hydroxyanthranilate isomerase: EI420_17675.
  Chorismate => Anthranilate. Chorismate + L-Glutamine <=> Anthranilate + Pyruvate + L-Glutamate (R00986, EC 4.1.3.27). Catalysed by anthranilate synthase component I: EI420_11530; anthranilate synthase component II: EI420_06425, EI420_11535.
